One subsystem of AGORA2 Parabacteroides distasonis ERR2230146, a genome-scale metabolic model of Parabacteroides distasonis ERR2230146, version 2.01: 12 reactions and 11 genes.
Reactions are grouped by the subsystem they have in other AGORA2 strains.

- D-ribulose 5-phosphate(2-) → 3,4-dihydroxy-2-butanone 4-phosphate + Formate + H+ in the cytoplasm. 3,4-Dihydroxy-2-butanone-4-phosphate synthase (EC 4.1.99.12), encoded by ERR2230146.contigs.RAST.CDS.767 and ERR2230146.contigs.RAST.CDS.767. MetaNetX MNXR26412.
- 4-(1-D-Ribitylamino)-5-aminouracil + 3,4-dihydroxy-2-butanone 4-phosphate → 6,7-Dimethyl-8-(1-D-ribityl)lumazine + 2 H2O + phosphate in the cytoplasm. riboflavin synthase (EC 2.5.1.9), encoded by ERR2230146.contigs.RAST.CDS.2414. MetaNetX MNXR82301.
- 2 6,7-Dimethyl-8-(1-D-ribityl)lumazine → 4-(1-D-Ribitylamino)-5-aminouracil + Riboflavin in the cytoplasm. riboflavin synthase (EC 2.5.1.9), encoded by ERR2230146.contigs.RAST.CDS.1066. MetaNetX MNXR84099.
- ATP + Riboflavin → ADP + FMN + H+ in the cytoplasm. Riboflavin Kinase (EC 2.7.1.26), encoded by ERR2230146.contigs.RAST.CDS.1616 and ERR2230146.contigs.RAST.CDS.1616. KEGG R00549; MetaNetX MNXR103429.
- ATP + FMN + H+ → FAD + Diphosphate in the cytoplasm. FMN Adenylyltransferase (EC 2.7.7.2), encoded by ERR2230146.contigs.RAST.CDS.1616 and ERR2230146.contigs.RAST.CDS.1616. Rhea 17240; KEGG R00161; MetaNetX MNXR95501.
- 4 Fe2+ + 4 H+ + O2 → 4 Fe3+ + 2 H2O in the cytoplasm. Ferroxidase (EC 1.16.3.1), encoded by ERR2230146.contigs.RAST.CDS.1890 or ERR2230146.contigs.RAST.CDS.1893. MetaNetX MNXR2250.
- GTP + 3 H2O → 2,5-Diamino-6-hydroxy-4-(5-phosphoribosylamino)-pyrimidine + Formate + 2 H+ + Diphosphate in the cytoplasm. GTP cyclohydrolase II (EC 3.5.4.25), encoded by ERR2230146.contigs.RAST.CDS.767. MetaNetX MNXR2835.
- 2,5-Diamino-6-hydroxy-4-(5-phosphoribosylamino)-pyrimidine + H2O + H+ → 5-Amino-6-(5-phosphoribosylamino)uracil + Ammonium in the cytoplasm. diaminohydroxyphosphoribosylaminopyrimidine deaminase (EC 3.5.4.26), encoded by ERR2230146.contigs.RAST.CDS.2819 and ERR2230146.contigs.RAST.CDS.2819. MetaNetX MNXR82287.
- 5-Amino-6-(5-phosphoribosylamino)uracil + H+ + NADPH → 5-Amino-6-(5-phosphoribitylamino)uracil + NADP+ in the cytoplasm. 5-amino-6-(5-phosphoribosylamino)uracil reductase (EC 1.1.1.193), encoded by ERR2230146.contigs.RAST.CDS.2819. MetaNetX MNXR745.
- 5-Amino-6-(5-phosphoribitylamino)uracil + H2O → 4-(1-D-Ribitylamino)-5-aminouracil + phosphate in the cytoplasm. pyrimidine phosphatase (EC 3.1.3.-), no gene assigned. MetaNetX MNXR4352.
- ATP + GTP → AMP + Guanosine 3-diphosphate 5-triphosphate + H+ in the cytoplasm. GTP diphosphokinase (EC 2.7.6.5), encoded by ERR2230146.contigs.RAST.CDS.3967 or ERR2230146.contigs.RAST.CDS.4100. MetaNetX MNXR69192.
- H2O + NMN → phosphate + N-Ribosylnicotinamide in the cytoplasm. 5-Nucleotidase (dTMP) (EC 3.1.3.35, 3.1.3.5, 3.1.3.89), encoded by ERR2230146.contigs.RAST.CDS.299 or ERR2230146.contigs.RAST.CDS.1305. MetaNetX MNXR15016.

Subsystem: Vitamin B2 metabolism